Methylglyoxal degradation in Gossypium australe

Class: Secondary metabolite metabolism. Proteins placed by automatic annotation (unreviewed entries).

Sub-pathway: (R)-lactate from methylglyoxal
Step 1 of 2: lactoylglutathione lyase (EC 4.4.1.5). Genes: EPI10_003402 (A0A5B6UEZ8), EPI10_003401 (A0A5B6UFP6), EPI10_003400 (A0A5B6UHE8), EPI10_003398 (A0A5B6UIH2), gloA (EPI10_014211, A0A5B6VGL9), gloA (EPI10_011430, A0A5B6W7C1), gloA (EPI10_012335, A0A5B6WB57), gloA (EPI10_011987, A0A5B6WBD4), gloA (EPI10_029715, A0A5B6WUZ8), gloA (EPI10_033618, A0A5B6X9W9)
  (R)-S-lactoylglutathione = methylglyoxal + glutathione [RHEA:19069]
